L-lysine degradation via saccharopine pathway in Brumimicrobium salinarum

Class: Amino-acid degradation. Proteins placed by automatic annotation (unreviewed entries).

Sub-pathway: glutaryl-CoA from L-lysine
Step 6 of 6: dihydrolipoyllysine-residue succinyltransferase (EC 2.3.1.61). Genes: CW751_11750 (A0A2I0R0C5)
  N(6)-[(R)-dihydrolipoyl]-L-lysyl-[protein] + succinyl-CoA = N(6)-[(R)-S(8)-succinyldihydrolipoyl]-L-lysyl-[protein] + CoA [RHEA:15213]
